Organism: Mycobacterium hiberniae. Proteins placed by automatic annotation (unreviewed entries).

Other members. Genes: pmt (MHIB_04590, A0A7I7WZP8)

Pathway: protein glycosylation (protein modification) in Mycobacterium hiberniae.
